# Biosynthesis of siderophore group nonribosomal peptides - Corynebacterium sanguinis
KEGG pathway csan01053
Organism: Corynebacterium sanguinis (Prokaryotes > Bacteria > Actinomycetota > Corynebacterium)
Genes are placed on KEGG's reference pathway by orthology. The organism may not use every step.
Class: Metabolism > Metabolism of terpenoids and polyketides

[Reactions]
- Chorismate <=> Isochorismate (R01717, EC 5.4.4.2). Catalysed by isochorismate synthase: E3227_10130.
- 2,3-Dihydroxybenzoate => Enterochelin. 6 ATP + 3 2,3-Dihydroxybenzoate + 3 L-Serine <=> Enterochelin + 6 AMP + 6 Diphosphate (R07644, EC 6.3.2.14). Catalysed by enterobactin synthetase component D / holo-[acyl-carrier protein] synthase: E3227_08260.

[Other genes on the map]
- /: holo-[acyl-carrier protein] synthase [EC:6.3.2.14 2.7.8.7]
